Organism: Nakamurella panacisegetis. Proteins placed by automatic annotation (unreviewed entries).

Sub-pathway: isocitrate from oxaloacetate
Step 1 of 2: citrate synthase (unknown stereospecificity) (EC 2.3.3.16); citrate (Si)-synthase (EC 2.3.3.1). Genes: SAMN04515671_0741 (A0A1H0J247)
  oxaloacetate + acetyl-CoA + H2O = citrate + CoA + H(+) [RHEA:16845]
Step 2 of 2: aconitate hydratase (EC 4.2.1.3). Genes: SAMN04515671_4072 (A0A1H0SEZ5)
  citrate = D-threo-isocitrate [RHEA:10336]

Sub-pathway: succinyl-CoA from 2-oxoglutarate (dehydrogenase route)
Step 1 of 1: dihydrolipoyllysine-residue succinyltransferase (EC 2.3.1.61); oxoglutarate dehydrogenase (succinyl-transferring) (EC 1.2.4.2). Genes: SAMN04515671_0343 (A0A1H0I3S0)
  N(6)-[(R)-dihydrolipoyl]-L-lysyl-[protein] + succinyl-CoA = N(6)-[(R)-S(8)-succinyldihydrolipoyl]-L-lysyl-[protein] + CoA [RHEA:15213]
  N(6)-[(R)-lipoyl]-L-lysyl-[protein] + 2-oxoglutarate + H(+) = N(6)-[(R)-S(8)-succinyldihydrolipoyl]-L-lysyl-[protein] + CO2 [RHEA:12188]

Sub-pathway: succinate from succinyl-CoA (ligase route)
Step 1 of 1: succinate--CoA ligase (ADP-forming) (EC 6.2.1.5); succinate--CoA ligase (GDP-forming) (EC 6.2.1.4). Genes: sucD (SAMN04515671_2638, A0A1H0P678), sucC (SAMN04515671_2637, A0A1H0P6V2)
  succinate + ATP + CoA = succinyl-CoA + ADP + phosphate [RHEA:17661]
  GTP + succinate + CoA = succinyl-CoA + GDP + phosphate [RHEA:22120]

Sub-pathway: fumarate from succinate (eukaryal route)
Step 1 of 1: succinate dehydrogenase (EC 1.3.5.1). Genes: SAMN04515671_2662 (A0A1H0P930)
  a quinone + succinate = fumarate + a quinol [RHEA:40523]

Sub-pathway: (S)-malate from fumarate
Step 1 of 1: fumarate hydratase (EC 4.2.1.2). Genes: fumC (SAMN04515671_0467, A0A1H0IDZ8)
  (S)-malate = fumarate + H2O [RHEA:12460]

Not placed at a step:
Other members. Genes: SAMN04515671_0749 (A0A1H0J309)

Pathway: tricarboxylic acid cycle (carbohydrate metabolism) in Nakamurella panacisegetis.
